2714355.3 (emmamglass/ProbioticsAndWomensHealth): genome-scale metabolic model of Vescimonas coprocola
File 2714355.3.sbml in the GitHub repository emmamglass/ProbioticsAndWomensHealth.

The model has 874 reactions, 980 metabolites and 604 genes. Metabolites by compartment: cytosol 928, extracellular 52.
The model file names no subsystems; reactions are grouped by the subsystem or pathway that their identifiers have in BiGG, VMH, KEGG or MetaCyc, so a group may be only a fragment of its pathway.

Subsystems (reactions, genes):
- Reactions with no subsystem: 99, 77
- Pyrimidine metabolism: 66, 63
- Purine metabolism: 62, 83
- Exchange and demand reactions: 53, 0
- Transport: 43, 0
- Glycine, serine and threonine metabolism: 23, 24
- Cysteine and methionine metabolism: 21, 27
- Arginine and proline metabolism: 21, 24
- Glycolysis / Gluconeogenesis: 19, 25
- Porphyrin and chlorophyll metabolism: 16, 26
- Terpenoid backbone biosynthesis: 15, 10
- Glycerophospholipid metabolism: 14, 17
- Pentose phosphate pathway: 14, 19
- Alanine, aspartate and glutamate metabolism: 13, 18
- Phenylalanine, tyrosine and tryptophan biosynthesis: 13, 15
- Nicotinate and nicotinamide metabolism: 13, 17
- Fatty acid elongation: 13, 4
- One carbon pool by folate: 12, 8
- Pantothenate and CoA biosynthesis: 12, 8
- Fatty acid biosynthesis: 11, 7
- Biosynthesis of unsaturated fatty acids: 11, 4
- Drug metabolism - other enzymes: 10, 11
- Amino sugar and nucleotide sugar metabolism: 9, 13
- Phenylalanine metabolism: 8, 15
- Peptidoglycan biosynthesis: 8, 8
- Selenocompound metabolism: 8, 19
- Citrate cycle (TCA cycle): 8, 7
- Pentose and glucuronate interconversions: 8, 7
- Ubiquinone and other terpenoid-quinone biosynthesis: 7, 8
- Lysine biosynthesis: 7, 10
- Galactose metabolism: 7, 5
- Fructose and mannose metabolism: 7, 8
- Folate biosynthesis: 7, 8
- Lysine degradation: 6, 9
- Vitamin B6 metabolism: 6, 5
- Pyruvate metabolism: 6, 13
- Glyoxylate and dicarboxylate metabolism: 6, 13
- Glycerolipid metabolism: 6, 10
- Methane metabolism: 6, 8
- Valine, leucine and isoleucine degradation: 6, 2
- Tryptophan metabolism: 6, 5
- Starch and sucrose metabolism: 5, 8
- Aminobenzoate degradation: 5, 9
- Chlorocyclohexane and chlorobenzene degradation: 5, 3
- Thiamine metabolism: 5, 6
- Chloroalkane and chloroalkene degradation: 5, 3
- Propanoate metabolism: 4, 7
- Monoterpenoid biosynthesis: 4, 1
- Limonene and pinene degradation: 4, 3
- Primary bile acid biosynthesis: 4, 1
- Benzoate degradation: 4, 6
- Fatty Acid Degradation: 4, 6
- Nitrogen metabolism: 4, 5
- Valine, leucine and isoleucine biosynthesis: 4, 2
- Carbon fixation in photosynthetic organisms: 3, 5
- Butanoate metabolism: 3, 8
- Streptomycin biosynthesis: 3, 4
- Riboflavin metabolism: 3, 3
- Glutathione metabolism: 3, 3
- Geraniol degradation: 3, 2
- Lipopolysaccharide biosynthesis: 3, 3
- D-Glutamine and D-glutamate metabolism: 3, 4
- Biotin metabolism: 3, 3
- Inositol phosphate metabolism: 3, 2
- alpha-Linolenic acid metabolism: 3, 1
- Taurine and hypotaurine metabolism: 2, 2
- Phosphonate and phosphinate metabolism: 2, 2
- Atrazine degradation: 2, 1
- Cyanoamino acid metabolism: 2, 1
- Caprolactam degradation: 2, 2
- Sulfur metabolism: 2, 4
- Aminoacyl-tRNA biosynthesis: 2, 1
- Histidine metabolism: 2, 2
- Lipoic acid metabolism: 2, 1
- Sphingolipid metabolism: 2, 2
- D-Alanine metabolism: 2, 3
- Biosynthesis of 12-, 14- and 16-membered macrolides: 2, 1
- Butirosin and neomycin biosynthesis: 2, 2
- Naphthalene degradation: 2, 1
- Tyrosine metabolism: 2, 1
- capsaicin biosynthesis: 2, 0
- Biosynthesis of ansamycins: 1, 3
- Glycosphingolipid biosynthesis - ganglio series: 1, 2
- pyruvate fermentation to acetate and lactate I: 1, 3
- beta-Alanine metabolism: 1, 1
- unsaturated, even numbered fatty acid beta-oxidation: 1, 1
- Phenylpropanoid biosynthesis: 1, 1
- Styrene degradation: 1, 2
- fatty acid beta-oxidation II (peroxisome): 1, 2
- acetyl-CoA fermentation to butanoate II: 1, 2
- S-methyl-5'-thioadenosine degradation III: 1, 3
- superpathway of seleno-compound metabolism: 1, 3
- glycerol degradation V: 1, 1
- superpathway of cytosolic glycolysis (plants), pyruvate dehydrogenase and TCA cycle: 1, 1
- Steroid hormone biosynthesis: 1, 1
- vancomycin resistance I: 1, 1
- cyanate degradation: 1, 4
- Biosynthesis of vancomycin group antibiotics: 1, 1
- citrate lyase activation: 1, 1
- molybdenum cofactor biosynthesis: 1, 3
- D-Arginine and D-ornithine metabolism: 1, 1
- Ethylbenzene degradation: 1, 1
- lactose degradation II: 1, 1
- Polyketide sugar unit biosynthesis: 1, 1
- Synthesis and degradation of ketone bodies: 1, 1
- C5-Branched dibasic acid metabolism: 1, 1
- nitrate reduction II (assimilatory): 1, 0
- iron reduction and absorption: 1, 0
- superpathway of fatty acid biosynthesis initiation (E. coli): 1, 0
- L-leucine degradation I: 1, 0
- rubber biosynthesis: 1, 0
- oxalate degradation I: 1, 0
- nitrite-dependent anaerobic methane oxidation: 1, 0
- mevalonate pathway II (archaea): 1, 0
- fatty acid biosynthesis (plant mitochondria): 1, 0
- 4-aminophenol degradation: 1, 0
- L-lysine fermentation to acetate and butanoate: 1, 0
- L-lysine biosynthesis I: 1, 0
- L-isoleucine biosynthesis II: 1, 0
- poly(ribitol phosphate) wall teichoic acid biosynthesis I (B. subtilis): 1, 0
- nitrogen fixation II (flavodoxin): 1, 0
- oleoresin monoterpene volatiles biosynthesis: 1, 0
- nitrate reduction I (denitrification): 1, 0
- enterobacterial common antigen biosynthesis: 1, 0
- Bisphenol degradation: 1, 0
- nitrate reduction V (assimilatory): 1, 0
- 1,3-propanediol biosynthesis (engineered): 1, 0

Biomass reaction Biomass Reaction: 0.4 Protein biosynthesis + 0.15 RNA transcription + 0.05 DNA replication + 0.05 Lipid + 0.2 Cell Wall polymer + 0.2 Cofactor Pool + 20 H2O + 20 ATP => Biomass + 20 ADP + 20 Phosphate